# Polyketide sugar unit biosynthesis - Proteus sp. CD3
KEGG pathway prot00523
Organism: Proteus sp. CD3 (Prokaryotes > Bacteria > Enterobacteria > Proteus)
Derived from the reference map by orthology, which does not show that the pathway is active here.
Class: Metabolism > Metabolism of terpenoids and polyketides

dTDP-L-Rha biosynthesis, Glc-1P => dTDP-L-Rha (module M00793, partly present):
(1) D-Glucose 1-phosphate => dTDP-glucose. dTTP + D-Glucose 1-phosphate <=> Diphosphate + dTDP-glucose (R02328, EC 2.7.7.24). Catalysed by glucose-1-phosphate thymidylyltransferase: BTA34_17180, BTA34_17830.
(2) dTDP-glucose => dTDP-4-oxo-6-deoxy-D-glucose. dTDP-glucose <=> dTDP-4-oxo-6-deoxy-D-glucose + H2O (R06513, EC 4.2.1.46). Catalysed by dTDP-glucose 4,6-dehydratase: BTA34_17825.
(3) dTDP-4-oxo-6-deoxy-D-glucose => dTDP-4-dehydro-beta-L-rhamnose. Reaction R06514. No gene is listed for this step.
(4) dTDP-4-dehydro-beta-L-rhamnose => dTDP-L-rhamnose. Reaction R02777. No gene is listed for this step.

Compounds on the reference map, across all species:
D-Glucose 1-phosphate; dTDP-4-dehydro-beta-L-rhamnose; dTDP-glucose; dTDP-6-deoxy-beta-L-talose; dTDP-L-rhamnose; dTDP-4-amino-4,6-dideoxy-D-glucose; dTDP-D-glucuronate; dTDP-3,4-dioxo-2,6-dideoxy-D-glucose; dTDP-D-fucose; dTDP-4-dimethylamino-4,6-dideoxy-5-C-methyl-D-allose; dTDP-4-oxo-5-C-methyl-L-rhamnose; dTDP-4-amino-4,6-dideoxy-5-C-methyl-D-allose; dTDP-4-oxo-6-deoxy-D-glucose; dTDP-3-oxo-6-deoxy-D-glucose; dTDP-3-oxo-4,6-dideoxy-D-glucose; dTDP-3-amino-3,4,6-trideoxy-D-glucose; dTDP-D-desosamine; dTDP-6-deoxy-D-allose; dTDP-3-methyl-4-oxo-2,6-dideoxy-L-allose; dTDP-L-mycarose; Maltol; dTDP-L-megosamine; dTDP-L-olivose; dTDP-L-oleandrose; dTDP-4-oxo-2,6-dideoxy-D-glucose; dTDP-3-amino-3,6-dideoxy-D-glucose; dTDP-4-oxo-6-deoxy-D-allose; dTDP-4-oxo-2,6-dideoxy-L-mannose; dTDP-4-oxo-2,6-dideoxy-D-allose; dTDP-D-mycaminose; dTDP-3-amino-2,3,6-trideoxy-4-keto-D-glucose; dTDP-5-dimethyl-L-lyxose; dTDP-3-oxo-2,6-dideoxy-D-glucose; dTDP-2,6-dideoxy-D-kanosamine; dTDP-D-angolosamine; dTDP-4-oxo-2,3,6-trideoxy-D-glucose; dTDP-4-amino-2,3,4,6-tetradeoxy-D-glucose; dTDP-D-forosamine; dTDP-3-methyl-4-oxo-2,6-dideoxy-D-glucose; dTDP-3-amino-3,6-dideoxy-alpha-D-galactopyranose; dTDP-3-dimethylamino-3,6-dideoxy-alpha-D-galactopyranose; dTDP-3-dehydro-6-deoxy-alpha-D-galactopyranose; dTDP-3-acetamido-3,6-dideoxy-alpha-D-galactopyranose; dTDP-alpha-D-fucofuranose; dTDP-3-O-methyl-4-oxo-2,6-dideoxy-L-mannose; dTDP-3-N,N-dimethylamino-2,3,6-trideoxy-4-keto-D-glucose; dTDP-3-N,N-dimethylamino-4-oxo-2,3,6-trideoxy-L-allose; dTDP-4-hydroxyamino-4,6-dideoxy-alpha-D-glucose; dTDP-4-deoxy-4-thio-alpha-D-digitoxose; dTDP-3-O-methyl-beta-L-rhamnose; dTDP-4-oxo-alpha-D-xylose; dTDP-4-oxo-2-deoxy-alpha-D-pentos-2-ene; dTDP-4-oxo-2-deoxy-beta-L-xylose; dTDP-4-amino-2,4-dideoxy-beta-L-xylose; dTDP-4-methylamino-2,4-dideoxy-beta-L-xylose; dTDP-4-ethylamino-3-O-methyl-2,4-dideoxy-L-threo-pentopyranose; dTDP-3-methyl-4-oxo-alpha-D-ribopyranose; dTDP-madurosamine

Related pathways:
  Novobiocin biosynthesis; Amino sugar and nucleotide sugar metabolism; Streptomycin biosynthesis
